Integrated stress response (ISR) signaling pathway - Drosophila willistoni
KEGG pathway dwi04156
Organism: Drosophila willistoni (Eukaryotes > Animals > Insects > Diptera)
Projected from a reference pathway through KEGG orthologs, so not all of it need apply to this organism.
Class: Cellular Processes > Cell growth and death

## Genes
  Hsc70-3 (6652915): endoplasmic reticulum chaperone BiP [K09490; EC 5.6.1.10]
  PEK (6649722): eukaryotic translation initiation factor 2-alpha kinase isoform X1 [K08860; EC 2.7.11.1]
  Gcn2 (6649826): eIF-2-alpha kinase GCN2 [K16196; EC 2.7.11.1]
  Atg8a (6644665): gamma-aminobutyric acid receptor-associated protein [K08341]
  6649626: gamma-aminobutyric acid receptor-associated protein [K08341]
  6639225: heat shock protein 83 [K04079]
  6640897: heat shock protein 83 [K04079]
  Chchd2 (6641127): coiled-coil-helix-coiled-coil-helix domain-containing protein 10, mitochondrial [K22758]
  Lon (6643034): lon protease homolog, mitochondrial isoform X2 [K08675; EC 3.4.21.53]
  eIF2alpha (6649181): eukaryotic translation initiation factor 2 subunit 1 [K03237]
  eIF2beta (6645108): eukaryotic translation initiation factor 2 subunit 2 [K03238]
  eIF2Balpha (6650634): translation initiation factor eIF-2B subunit alpha [K03239]
  eIF2Bbeta (6641494): translation initiation factor eIF-2B subunit beta [K03754]
  eIF2Bgamma (6652336): translation initiation factor eIF-2B subunit gamma [K03241]
  eIF2Bdelta (6652371): translation initiation factor eIF-2B subunit delta isoform X1 [K03680]
  eIF2Bepsilon (6644699): translation initiation factor eIF-2B subunit epsilon [K03240]
  6640694: serine/threonine-protein phosphatase PP1-like [K06269; EC 3.1.3.16]
  6640695: serine/threonine-protein phosphatase PP1 [K06269; EC 3.1.3.16]
  PpD6 (6640696): serine/threonine-protein phosphatase alpha-3 isoform [K06269; EC 3.1.3.16]
  6640697: serine/threonine-protein phosphatase alpha-2 isoform [K06269; EC 3.1.3.16]
  6640962: serine/threonine-protein phosphatase alpha-3 isoform [K06269; EC 3.1.3.16]
  flw (6641098): serine/threonine-protein phosphatase beta isoform isoform X1 [K06269; EC 3.1.3.16]
  PpY-55A (6643249): serine/threonine-protein phosphatase PP-Y [K06269; EC 3.1.3.16]
  Pp1alpha-96A (6649552): serine/threonine-protein phosphatase alpha-1 isoform [K06269; EC 3.1.3.16]
  Pp1-87B (6650266): serine/threonine-protein phosphatase alpha-2 isoform [K06269; EC 3.1.3.16]
  crc (6646727): activating transcription factor of chaperone isoform X2 [K04374]
  Hsc70-5 (6638324): heat shock 70 kDa protein cognate 5 [K04043]
  Hsp60B (6641635): 60 kDa heat shock protein homolog 1, mitochondrial [K04077; EC 5.6.1.7]
  Hsp60C (6641801): 60 kDa heat shock protein homolog 2, mitochondrial [K04077; EC 5.6.1.7]
  Hsp60D (6641844): heat shock protein 60A [K04077; EC 5.6.1.7]
  Hsp60A (6644827): heat shock protein 60A [K04077; EC 5.6.1.7]
  124460213: serine/threonine-protein kinase Tor-like [K07203; EC 2.7.11.1]
  6642343: serine/threonine-protein kinase Tor [K07203; EC 2.7.11.1]
  raptor (26529589): regulatory-associated protein of mTOR [K07204]
  Lst8 (6648475): protein LST8 homolog [K08266]
  Tti1 (6646957): uncharacterized protein LOC6646957 [K20403]
  6649215: putative glutathione-specific gamma-glutamylcyclotransferase 2 [K07232; EC 4.3.2.7]
  6649677: glutathione-specific gamma-glutamylcyclotransferase 1 [K07232; EC 4.3.2.7]
